Organism: Microbispora rosea. Proteins placed by automatic annotation (unreviewed entries).

Member: D-glycero-beta-D-manno-heptose 1-phosphate adenylyltransferase (EC 2.7.7.70). Genes: SAMN05421833_121108 (A0A1N7FBQ3)
  D-glycero-beta-D-manno-heptose 1-phosphate + ATP + H(+) = ADP-D-glycero-beta-D-manno-heptose + diphosphate [RHEA:27465]

Pathway: LPS core biosynthesis (bacterial outer membrane biogenesis) in Microbispora rosea.
